L-lysine degradation via saccharopine pathway in Gimesia panareensis

Class: Amino-acid degradation. Proteins placed by automatic annotation (unreviewed entries).

Sub-pathway: glutaryl-CoA from L-lysine
Step 6 of 6: dihydrolipoyllysine-residue succinyltransferase (EC 2.3.1.61). Genes: sucB (Enr10x_44270, A0A517QBS3)
  N(6)-[(R)-dihydrolipoyl]-L-lysyl-[protein] + succinyl-CoA = N(6)-[(R)-S(8)-succinyldihydrolipoyl]-L-lysyl-[protein] + CoA [RHEA:15213]
